RNA Polymerase II Transcription Initiation

Organism: Caenorhabditis elegans
Source: Reactome R-CEL-75953; GO: transcription initiation at RNA polymerase II promoter (GO:0006367)

Inferred computationally, by protein orthology, from the curated human pathway; names of forms and residue numbers follow that pathway's proteins.

Parent pathway: RNA Polymerase II Transcription Initiation And Promoter Clearance

References, PMID: 9405375, 3667620, 7601352, 11784853, 8612591

Steps in order:

Reaction 1: NTP Binds Active Site of RNA Polymerase II
Inputs: pol II open pre-initiation complex + 2 NTP
Outputs: Pol II initiation complex
Takes place in: nucleoplasm
Where:
  pol II open pre-initiation complex = complex of TFIID, RNA Polymerase II (unphosphorylated):TFIIF complex, TFIIA, Open DNA -10 to +2 containing RNA Polymerase II promoter, GTF2B (ttb-1), TFIIH, TFIIE
  TFIID = complex of taf-4, taf-4, taf-9, taf-5, taf-12, taf-8, taf-2, taf-13, taf-10, taf-3, fust-1, taf-11.3, tbp-1, TAF7,TAF7L, taf-9, taf-6.1, taf-1
  TAF7,TAF7L = any of taf-7.1(1-349), Homologues of TAF7L
  Homologues of TAF7L = any of taf-7.1(1-462), taf-7.2
  RNA Polymerase II (unphosphorylated):TFIIF complex = complex of RNA Polymerase II holoenzyme complex (unphosphorylated), TFIIF
  RNA Polymerase II holoenzyme complex (unphosphorylated) = complex of rpb-8, POLR2A (ama-1), rpb-11, rpb-7, rpb-6, POLR2L (rpb-10), POLR2B (rpb-2), rpb-12, rpb-5, rpb-3, rpb-4, POLR2I (rpb-9)
  TFIIF = complex of gtf-2f2, gtf-2f1
  TFIIA = complex of pqn-51(275-376), gtf-2A2, pqn-51(1-274)
  TFIIH = complex of xpb-1, gtf-2H2C, gtf-2H5, gtf-2h3, gtf-2h4, xpd-1, gtf-2h1, CAK
  CAK = complex of CDK7 (cdk-7), cyh-1, mnat-1
  TFIIE = complex of gtf-2e1, gtf-2e2
  NTP = nucleoside 5'-triphoshate(4-)
  Pol II initiation complex = complex of RNA Polymearse II:NTP:TFIIF complex, TFIID, TFIIA, GTF2B (ttb-1), TFIIE, template DNA opened from -10 to +2, with first nucleotide base-paired at 5'-end
  RNA Polymearse II:NTP:TFIIF complex = complex of RNA Polymerase II (unphosphorylated):TFIIF complex, TFIIH, NTP
References, PMID: 9405375
Follows, from another pathway: RNA Polymerase II Promoter Opening: First Transition (in RNA Polymerase II Transcription Initiation And Promoter Clearance)
Leads to: step 2

Reaction 2: Nucleophillic Attack by 3'-hydroxyl Oxygen of nascent transcript on the Alpha Phosphate of NTP
Inputs: Pol II initiation complex
Outputs: Pol II Initiation complex with phosphodiester-PPi intermediate
Takes place in: nucleoplasm
Where:
  Pol II Initiation complex with phosphodiester-PPi intermediate = complex of TFIID, RNA Polymerase II (unphosphorylated):TFIIF complex, Template DNA hybrid with phosphodiester-PPi intermediate, TFIIA, GTF2B (ttb-1), TFIIH, TFIIE
References, PMID: 9405375
Leads to: step 3

Reaction 3: Newly Formed Phosphodiester Bond Stabilized and PPi Released
Inputs: Pol II Initiation complex with phosphodiester-PPi intermediate
Outputs: pol II transcription complex + PPi
Takes place in: nucleoplasm
Where:
  pol II transcription complex = complex of RNA Polymerase II (unphosphorylated):TFIIF complex, TFIID, TFIIA, template DNA with first transcript dinucleotide, opened to +8 position, GTF2B (ttb-1), TFIIH, TFIIE
References, PMID: 9405375
Leads on, in another pathway, to: Unwinding DNA for the nascent transcript (in RNA Polymerase II Promoter Escape); Addition of the third nucleotide on the nascent transcript (in RNA Polymerase II Promoter Escape); Abortive initiation after formation of the first phosphodiester bond (in RNA Polymerase II Pre-transcription Events)

Genes (45): ama-1, cdk-7, cyh-1, fust-1, gtf-2A2, gtf-2E1, gtf-2E2, gtf-2F1, gtf-2F2, gtf-2H1, gtf-2H2C, gtf-2H3, gtf-2H4, gtf-2H5, mnat-1, pqn-51, rpb-10, rpb-11, rpb-12, rpb-2, rpb-3, rpb-4, rpb-5, rpb-6, rpb-7, rpb-8, rpb-9, taf-1, taf-10, taf-11.3, taf-12, taf-13, taf-2, taf-3, taf-4, taf-5, taf-6.1, taf-7.1, taf-7.2, taf-8, taf-9, tbp-1, ttb-1, xpb-1, xpd-1